Lysine biosynthesis in Flexibacter flexilis DSM 6793
Subsystem of EMBL GEMs Flexibacter flexilis DSM 6793, a genome-scale metabolic model of Flexibacter flexilis DSM 6793. It holds 4 reactions and 3 genes.
The model file names no subsystems; reactions are grouped by the subsystem or pathway that their identifiers have in BiGG, VMH, KEGG or MetaCyc, so a group may be only a fragment of its pathway.

reaction | equation | compartment | EC | gene rule | PMID
DHDPRx_r: Dihydrodipicolinate reductase (NADH) reversible | 2,3-Dihydrodipicolinate + H+ + NADH <=> NAD+ + 2,3,4,5-Tetrahydrodipicolinate | cytosol | 1.3.1.26 | WP_091506069.1 | -
THPAT: L-2,3,4,5-tetrahydrodipicolinate N2-acetyltransferase | Acetyl-CoA + H2O + 2,3,4,5-Tetrahydrodipicolinate => CoA + N-Acetyl-L-2-amino-6-oxopimelate | cytosol | 2.3.1.89 | WP_091505630.1 | -
ADAPAT: E N-acetyl-L,L-diaminopimelate aminotransferase | L-Glutamate + N-Acetyl-L-2-amino-6-oxopimelate <=> 2-Oxoglutarate + N6-Acetyl-LL-2,6-diaminoheptanedioate | cytosol | 2.6.1.- | WP_091507914.1 | -
DAPDA: N-acetyl-L,L-diaminopimelate deacetylase | H2O + N6-Acetyl-LL-2,6-diaminoheptanedioate <=> LL-2,6-Diaminoheptanedioate + Acetate | cytosol | 3.5.1.47 | - | -